One subsystem of EMBL GEMs Pseudoclavibacter helvolus G8, a genome-scale metabolic model of Pseudoclavibacter helvolus G8: 7 reactions and 5 genes.
The model file names no subsystems; reactions are grouped by the subsystem or pathway that their identifiers have in BiGG, VMH, KEGG or MetaCyc, so a group may be only a fragment of its pathway.

1. Arabinose reductase, EC 1.1.1.2, 1.1.1.21
   L-Arabinose + H+ + NADPH <-> NADP+ + L Arabinitol  (cytosol)
   Genes: WP_068494508.1

2. Beta glucosidase  cellobiose, EC 3.2.1.21, 3.2.1.74
   H2O + Cellobiose -> 2 D-Glucose  (extracellular space)
   Genes: WP_068494044.1

3. Beta glucosidase  methyl alpha D glucoside, EC 3.2.1.21
   H2O + Alpha Methyl D glucoside -> D-Glucose + Methanol  (extracellular space)
   Genes: WP_068494044.1

4. Beta glucosidase, EC 3.2.1.21
   H2O + Beta Methylglucoside -> D-Glucose + Methanol  (extracellular space)
   Genes: WP_068494044.1

5. Gluconokinase, EC 2.7.1.12
   ATP + D Gluconate -> 6-Phospho-D-gluconate + ADP + H+  (cytosol)
   Genes: WP_068495451.1

6. B phosphoglucomutase, EC 5.4.2.6
   Beta D glucose 6 phosphate <-> Beta D Glucose 1 phosphate  (cytosol)

7. Salicin 6 phosphate glucohydrolase, EC 3.2.1.86
   H2O + Salicin 6-phosphate -> D-Glucose 6-phosphate + 2 Hydroxymethyl phenol  (cytosol)
   Genes: WP_068494053.1 or WP_068495017.1

Genes: WP_068494508.1, WP_068494044.1, WP_068495451.1, WP_068494053.1, WP_068495017.1

Subsystem: Carbohydrates and related molecules